DNA replication in Gallibacterium salpingitidis

Class: Genetic information processing. Proteins placed by automatic annotation (unreviewed entries).

Member: ribonucleoside-diphosphate reductase (EC 1.17.4.1). Genes: QS62_09350 (A0A1A7NRA0)
  a 2'-deoxyribonucleoside 5'-diphosphate + [thioredoxin]-disulfide + H2O = a ribonucleoside 5'-diphosphate + [thioredoxin]-dithiol [RHEA:23252]
Other members. Genes: QS62_09355 (A0A1A7NRI8)
